Glutamine biosynthesis in Draconibacterium orientale FH5T

Genome GCF_000626635.1 (Bacteroidota); 6 of 6 orthologous groups present.

- GdhA, Glutamate dehydrogenase (COG0334; EC 1.4.1.2;EC 1.4.1.4): FH5T_RS05115 (WP_038556450.1, 451 aa), FH5T_RS05180 (WP_038563957.1, 444 aa)
- GlnA, Glutamine synthetase (COG0174; EC 6.3.1.2): FH5T_RS11645 (WP_217642882.1, 337 aa), FH5T_RS11665 (WP_038558721.1, 452 aa)
- GltB1, Glutamate synthase domain 1 (COG0067; EC 1.4.1.13): FH5T_RS09460 (WP_245749018.1, 1530 aa)
- GltB2, Glutamate synthase domain 2 (COG0069; EC 1.4.1.13): FH5T_RS09460 (WP_245749018.1, 1530 aa)
- GltB3, Glutamate synthase domain 3 (COG0070; EC 1.4.1.13): FH5T_RS09460 (WP_245749018.1, 1530 aa)
- GltD, NADPH-dependent glutamate synthase small chain (COG0493; EC 1.4.1.13): FH5T_RS01450 (WP_038554690.1, 515 aa), FH5T_RS09455 (WP_038557935.1, 494 aa), FH5T_RS11160 (WP_038564624.1, 754 aa)
